Tetrahydrofolate interconversion in Halalkalicoccus paucihalophilus

Class: One-carbon metabolism. Proteins placed by automatic annotation (unreviewed entries).

Member: glycine hydroxymethyltransferase (EC 2.1.2.1). Genes: glyA_4 (HAPAU_30620, A0A151AAF4), glyA_2 (HAPAU_17920, A0A151AGN0)
  (6R)-5,10-methylene-5,6,7,8-tetrahydrofolate + glycine + H2O = (6S)-5,6,7,8-tetrahydrofolate + L-serine [RHEA:15481]
Member: formate--tetrahydrofolate ligase (EC 6.3.4.3). Genes: fhs (HAPAU_22990, A0A151ADD9)
  (6S)-5,6,7,8-tetrahydrofolate + formate + ATP = (6R)-10-formyltetrahydrofolate + ADP + phosphate [RHEA:20221]
Member: methylenetetrahydrofolate dehydrogenase (NADP(+)) (EC 1.5.1.5); methenyltetrahydrofolate cyclohydrolase (EC 3.5.4.9). Genes: folD_2 (HAPAU_22960, A0A151AD89)
  (6R)-5,10-methylene-5,6,7,8-tetrahydrofolate + NADP(+) = (6R)-5,10-methenyltetrahydrofolate + NADPH [RHEA:22812]
  (6R)-5,10-methenyltetrahydrofolate + H2O = (6R)-10-formyltetrahydrofolate + H(+) [RHEA:23700]
Member: methenyltetrahydrofolate cyclohydrolase (EC 3.5.4.9); methylenetetrahydrofolate dehydrogenase (NADP(+)) (EC 1.5.1.5). Genes: folD_1 (HAPAU_17870, A0A151AGZ1)
  (6R)-5,10-methenyltetrahydrofolate + H2O = (6R)-10-formyltetrahydrofolate + H(+) [RHEA:23700]
  (6R)-5,10-methylene-5,6,7,8-tetrahydrofolate + NADP(+) = (6R)-5,10-methenyltetrahydrofolate + NADPH [RHEA:22812]
Other members. Genes: HAPAU_22970 (A0A151ADL3)
